Pathway: Glycine, serine and threonine metabolism - Lotus japonicus
KEGG pathway lja00260
Organism: Lotus japonicus (Eukaryotes > Plants > Eudicots > Pea family)
Derived from the reference map by orthology, which does not show that the pathway is active here.
Class: Metabolism > Amino acid metabolism

Serine is derived from 3-phospho-D-glycerate, an intermediate of glycolysis, and glycine is derived from serine. Threonine is an essential amino acid, which animals cannot synthesize. In bacteria and plants, threonine is derived from aspartate.

Threonine biosynthesis, aspartate => homoserine => threonine (module M00018, complete in this genome)
Step 1: L-Aspartate => 4-Phospho-L-aspartate. ATP + L-Aspartate <=> ADP + 4-Phospho-L-aspartate (R00480, EC 2.7.2.4). Catalysed by aspartate kinase: Lj1g3v3904250.1; bifunctional aspartokinase / homoserine dehydrogenase 1: Lj4g3v2578310.1, Lj6g3v0292010.1.
Step 2: 4-Phospho-L-aspartate => L-Aspartate 4-semialdehyde. L-Aspartate 4-semialdehyde + Orthophosphate + NADP+ <=> 4-Phospho-L-aspartate + NADPH + H+ (R02291, EC 1.2.1.11). Catalysed by aspartate-semialdehyde dehydrogenase: Lj4g3v3113380.1, Lj4g3v3113380.2, Lj4g3v3113380.3.
Step 3: L-Aspartate 4-semialdehyde <=> L-Homoserine. L-Homoserine + NAD+ <=> L-Aspartate 4-semialdehyde + NADH + H+ (R01773, EC 1.1.1.3). Catalysed by bifunctional aspartokinase / homoserine dehydrogenase 1: Lj4g3v2578310.1, Lj6g3v0292010.1. Alternatively: L-Homoserine + NADP+ <=> L-Aspartate 4-semialdehyde + NADPH + H+ (R01775, EC 1.1.1.3). Catalysed by bifunctional aspartokinase / homoserine dehydrogenase 1: Lj4g3v2578310.1, Lj6g3v0292010.1.
Step 4: L-Homoserine => O-Phospho-L-homoserine. ATP + L-Homoserine <=> ADP + O-Phospho-L-homoserine (R01771, EC 2.7.1.39). Catalysed by homoserine kinase: Lj2g3v3413250.1, Lj2g3v3413250.2.
Step 5: O-Phospho-L-homoserine => L-Threonine. O-Phospho-L-homoserine + H2O <=> L-Threonine + Orthophosphate (R01466, EC 4.2.3.1). Catalysed by threonine synthase: Lj3g3v0336700.1, Lj3g3v0336710.1, Lj3g3v0338910.1.

Serine biosynthesis, glycerate-3P => serine (module M00020, complete in this genome)
Step 1: 3-Phospho-D-glycerate <=> 3-Phosphonooxypyruvate. 3-Phospho-D-glycerate + NAD+ <=> 3-Phosphonooxypyruvate + NADH + H+ (R01513, EC 1.1.1.95). Catalysed by D-3-phosphoglycerate dehydrogenase / 2-oxoglutarate reductase: Lj0g3v0310819.1, Lj0g3v0067359.1, Lj5g3v2113470.1, Lj5g3v2113470.2.
Step 2: 3-Phosphonooxypyruvate <=> O-Phospho-L-serine. O-Phospho-L-serine + 2-Oxoglutarate <=> 3-Phosphonooxypyruvate + L-Glutamate (R04173, EC 2.6.1.52). Catalysed by phosphoserine aminotransferase: Lj2g3v1645510.1, Lj2g3v1645520.1.
Step 3: O-Phospho-L-serine => L-Serine. O-Phospho-L-serine + H2O <=> L-Serine + Orthophosphate (R00582, EC 3.1.3.3). Catalysed by phosphoserine phosphatase: Lj0g3v0043909.1, Lj3g3v1800470.1.

Betaine biosynthesis, choline => betaine (module M00555, complete in this genome)
Step 1: Choline => Betaine aldehyde. Choline + Oxygen + 2 Reduced ferredoxin + 2 H+ <=> Betaine aldehyde + 2 H2O + 2 Oxidized ferredoxin (R07409, EC 1.14.15.7). Catalysed by choline monooxygenase: Lj4g3v2139640.3, Lj4g3v2139640.1, Lj4g3v2139640.4.
Step 2: Betaine aldehyde => Betaine. Betaine aldehyde + NAD+ + H2O <=> Betaine + NADH + 2 H+ (R02565, EC 1.2.1.8). Catalysed by betaine-aldehyde dehydrogenase: Lj4g3v1561610.1; aldehyde dehydrogenase family 7 member A1: Lj6g3v1177340.1. Alternatively: Betaine aldehyde + NADP+ + H2O <=> Betaine + NADPH + 2 H+ (R02566, EC 1.2.1.8). Catalysed by betaine-aldehyde dehydrogenase: Lj4g3v1561610.1; aldehyde dehydrogenase family 7 member A1: Lj6g3v1177340.1.

Glycine cleavage system (module M00621, complete in this genome)
Step 1: Glycine + Lipoylprotein <=> [Protein]-S8-aminomethyldihydrolipoyllysine + CO2 (R03425, EC 1.4.4.2). Catalysed by glycine cleavage system P protein (glycine dehydrogenase): Lj5g3v0404800.1.
Step 2: [Protein]-S8-aminomethyldihydrolipoyllysine + Tetrahydrofolate <=> Dihydrolipoylprotein + 5,10-Methylenetetrahydrofolate + Ammonia (R04125, EC 2.1.2.10). Catalysed by glycine cleavage system T protein (aminomethyltransferase): Lj6g3v1849480.1, Lj6g3v1849480.2.
Step 3: Dihydrolipoylprotein => Lipoylprotein. Dihydrolipoylprotein + NAD+ <=> Lipoylprotein + NADH + H+ (R03815, EC 1.8.1.4). Catalysed by dihydrolipoyl dehydrogenase: Lj4g3v2251430.1, Lj4g3v2268720.1.
Step 4: From the substrate of step 2: Glycine + Tetrahydrofolate => Ammonia + 5,10-Methylenetetrahydrofolate. Glycine + Tetrahydrofolate + NAD+ <=> 5,10-Methylenetetrahydrofolate + Ammonia + CO2 + NADH + H+ (R01221, EC 1.4.1.27). Catalysed by glycine cleavage system P protein (glycine dehydrogenase): Lj5g3v0404800.1; dihydrolipoyl dehydrogenase: Lj4g3v2251430.1, Lj4g3v2268720.1; glycine cleavage system T protein (aminomethyltransferase): Lj6g3v1849480.1, Lj6g3v1849480.2; glycine cleavage system H protein: Lj4g3v0654460.1.

Betaine degradation, bacteria, betaine => pyruvate (module M00975, partly present)
Step 1: Betaine => N,N-Dimethylglycine. Reaction R13016. No gene is listed for this step.
Step 2: N,N-Dimethylglycine => Sarcosine. Reaction R01564 or R01565 or R13028. No gene is listed for this step.
Step 3: Sarcosine => Glycine. Sarcosine + H2O + Oxygen <=> Glycine + Formaldehyde + Hydrogen peroxide (R00610, EC 1.5.3.1). Catalysed by sarcosine oxidase / L-pipecolate oxidase: Lj1g3v1989420.1.
Step 4: Glycine <=> L-Serine. 5,10-Methylenetetrahydrofolate + Glycine + H2O <=> Tetrahydrofolate + L-Serine (R00945, EC 2.1.2.1). Catalysed by glycine hydroxymethyltransferase: Lj4g3v2592460.1, Lj6g3v0247670.1, Lj6g3v0247680.1, Lj2g3v1467880.1, Lj0g3v0088629.1, Lj1g3v0173680.1, Lj1g3v0173680.2, Lj1g3v0738020.1, Lj4g3v2692470.1, Lj6g3v2274660.1, Lj6g3v1966340.1.
Step 5: L-Serine => Pyruvate. L-Serine <=> Pyruvate + Ammonia (R00220, EC 4.3.1.19). Catalysed by threonine dehydratase: Lj1g3v4450420.1, Lj5g3v0691270.1.

Further reactions
* L-Threonine <=> Glycine. L-Threonine <=> Glycine + Acetaldehyde (R00751, EC 4.1.2.48). Catalysed by threonine aldolase: Lj1g3v4999580.1, Lj1g3v4999580.2, Lj1g3v4999580.3, Lj5g3v1357110.1.
* Aminoacetone => Methylglyoxal. Aminoacetone + H2O + Oxygen <=> Methylglyoxal + Ammonia + Hydrogen peroxide (R02529, EC 1.4.3.21). Catalysed by primary-amine oxidase: Lj0g3v0278169.1, Lj0g3v0161899.1, Lj0g3v0161929.1, Lj0g3v0086469.1, Lj2g3v1242220.1, Lj5g3v2046150.1, Lj5g3v2046160.1, Lj4g3v2376120.1.
* Glycine <=> Glyoxylate. Glycine + 2-Oxoglutarate <=> Glyoxylate + L-Glutamate (R00372, EC 2.6.1.4, 2.6.1.44). Catalysed by alanine-glyoxylate transaminase / (R)-3-amino-2-methylpropionate-pyruvate transaminase: Lj1g3v2444980.1, Lj4g3v2800580.1; alanine-glyoxylate transaminase / serine-glyoxylate transaminase / serine-pyruvate transaminase: Lj6g3v0937010.1, Lj2g3v3058530.1; glutamate--glyoxylate aminotransferase: Lj2g3v1415440.1, Lj2g3v1415440.2, Lj2g3v1415440.3.
* Glycine <=> L-Allothreonine. L-Allothreonine <=> Glycine + Acetaldehyde (R06171, EC 4.1.2.48). Catalysed by threonine aldolase: Lj1g3v4999580.1, Lj1g3v4999580.2, Lj1g3v4999580.3, Lj5g3v1357110.1.
* L-Threonine => 2-Oxobutanoate. L-Threonine <=> 2-Oxobutanoate + Ammonia (R00996, EC 4.3.1.19). Catalysed by threonine dehydratase: Lj1g3v4450420.1, Lj5g3v0691270.1.
* L-Serine <=> Hydroxypyruvate. L-Serine + Pyruvate <=> Hydroxypyruvate + L-Alanine (R00585, EC 2.6.1.51). Catalysed by alanine-glyoxylate transaminase / serine-glyoxylate transaminase / serine-pyruvate transaminase: Lj6g3v0937010.1, Lj2g3v3058530.1.
* L-Serine <=> Glycine. L-Serine + Glyoxylate <=> Hydroxypyruvate + Glycine (R00588, EC 2.6.1.45). Catalysed by alanine-glyoxylate transaminase / serine-glyoxylate transaminase / serine-pyruvate transaminase: Lj6g3v0937010.1, Lj2g3v3058530.1.
* L-Serine <=> D-Serine (R00589, EC 5.1.1.18). Catalysed by serine racemase: Lj0g3v0226429.1, Lj0g3v0226429.2, Lj0g3v0353159.1, Lj4g3v2951170.1, Lj4g3v2951170.2.
* L-Serine => L-Tryptophan. L-Serine + Indoleglycerol phosphate <=> L-Tryptophan + D-Glyceraldehyde 3-phosphate + H2O (R02722, EC 4.2.1.20). Catalysed by tryptophan synthase alpha chain: Lj1g3v4450430.1; tryptophan synthase beta chain: Lj0g3v0362709.1, Lj6g3v0896480.1; tryptophan synthase beta chain: Lj3g3v2780540.1.
* D-Glycerate <=> Hydroxypyruvate. D-Glycerate + NAD+ <=> Hydroxypyruvate + NADH + H+ (R01388, EC 1.1.1.29, 1.1.1.81). Catalysed by glycerate dehydrogenase: Lj5g3v2242500.1; glyoxylate/hydroxypyruvate reductase: Lj3g3v2720150.1.
* D-Glycerate <=> Hydroxypyruvate. D-Glycerate + NADP+ <=> Hydroxypyruvate + NADPH + H+ (R01392, EC 1.1.1.79, 1.1.1.81). Catalysed by glyoxylate/hydroxypyruvate reductase: Lj3g3v2720150.1.
* D-Glycerate => 3-Phospho-D-glycerate. ATP + D-Glycerate <=> ADP + 3-Phospho-D-glycerate (R01514, EC 2.7.1.31). Catalysed by D-glycerate 3-kinase: Lj3g3v0129240.1, Lj3g3v2247080.1.
* 2-Phospho-D-glycerate <=> 3-Phospho-D-glycerate (R01518, EC 5.4.2.11, 5.4.2.12). Catalysed by 2,3-bisphosphoglycerate-dependent phosphoglycerate mutase: Lj0g3v0032249.1, Lj1g3v0638730.1, Lj1g3v0638730.2, Lj0g3v0105939.1, Lj4g3v2820090.1; 2,3-bisphosphoglycerate-independent phosphoglycerate mutase: Lj1g3v2570560.1, Lj1g3v2570560.2, Lj1g3v2570560.3, Lj3g3v0461640.1; 2,3-bisphosphoglycerate-dependent phosphoglycerate mutase: Lj0g3v0212449.1, Lj0g3v0212449.2, Lj0g3v0212439.1.

Modules complete in this genome
* Serine biosynthesis, glycerate-3P => serine (M00020)
* Threonine biosynthesis, aspartate => homoserine => threonine (M00018)
* Betaine biosynthesis, choline => betaine (M00555)
* Glycine cleavage system (M00621)
